Organism: Homo sapiens

Components:
1. TESPA1 (Protein TESPA1, UniProt A2RU30)
2. COL1A1 (Collagen alpha-1(I) chain, UniProt P02452)
3. COL3A1 (Collagen alpha-1(III) chain, UniProt P02461)
4. COL1A2 (Collagen alpha-2(I) chain, UniProt P08123)
5. TMEM44 (Transmembrane protein 44, UniProt Q2T9K0)
6. UBXN11 (UBX domain-containing protein 11, UniProt Q5T124)
7. CBLL2 (E3 ubiquitin-protein ligase CBLL2, UniProt Q8N7E2)
8. KLF15 (Krueppel-like factor 15, UniProt Q9UIH9)

hu.MAP: huMAP3_14070.1
Evidence: machine learning method evidence used in automatic assertion (ECO:0008004)

Complex: Predicted complex CBLL2-COL1A1-COL1A2-COL3A1 and others
Complex Portal accession: CPX-18888